Response to Drought

Organism: Nicotiana attenuata
Source: Plant Reactome R-NAT-9623744

Inferred computationally, by protein orthology, from the curated rice pathway; names of forms and residue numbers follow that pathway's proteins.

Part of: Responses to stimuli: abiotic stimuli and stresses
Sub-pathways:
- HSFA7/ HSFA6B-regulatory network-induced by drought and ABA.
- Abscisic acid (ABA) mediated signaling

Participating genes (sub-pathways included) (16): ABI2, CPK4_1, CPK5, HAB1_0, HAB1_1, KAT1, KAT2, LOC109211550, LOC109227038, PP2CA_0, PP2CA_1, SAPK10, SLAC1, SRK2E_0, SRK2E_1, SRK2E_2